Lxn
Organism: Mus musculus (translated from human by orthology)
Identifier: P70202
Protein name: Latexin

Regulation collected from pathway and interaction resources:
1. Klf4 (Krueppel-like factor 4) represses transcription of Lxn [TRRUST, DoRothEA confidence D; PMID 23364479]
2. Nanog (Homeobox protein NANOG) represses transcription of Lxn [TRRUST, DoRothEA confidence D; PMID 23364479]
3. Binding partners, no direction known: Zkscan4 [HuRI, IntAct; PMID 25416956, 32296183]